Organism: Rattus norvegicus (translated from human by orthology)

Regulation collected from pathway and interaction resources:
- A0A0G2JSI8 regulates transcription of [this gene product] [HTRIdb; PMID 20610535]
- Binding partners, no direction known: Abl1 [DOMINO, SPIKE; PMID 17474147]; Fyn [DOMINO, SPIKE; PMID 17474147]; Nck1 [DOMINO, SPIKE; PMID 17474147]

Target: A6INQ8
Identifier: A6INQ8